Valine, leucine and isoleucine biosynthesis - Cellulomonas wangsupingiae
KEGG pathway cwn00290
Organism: Cellulomonas wangsupingiae (Prokaryotes > Bacteria > Actinomycetota > Cellulomonas)
Derived from the reference map by orthology, which does not show that the pathway is active here.
Class: Metabolism > Amino acid metabolism

## Valine/isoleucine biosynthesis, pyruvate => valine / 2-oxobutanoate => isoleucine (module M00019, complete in this genome)
(1) Pyruvate => (S)-2-Acetolactate. (S)-2-Acetolactate + CO2 <=> 2 Pyruvate (R00226, EC 2.2.1.6). Catalysed by acetolactate synthase I/II/III large subunit: NP075_05885; acetolactate synthase I/III small subunit: ilvN (NP075_05890).
(2) (S)-2-Acetolactate <=> 3-Hydroxy-3-methyl-2-oxobutanoic acid (R05071, EC 1.1.1.86). Catalysed by ketol-acid reductoisomerase: ilvC (NP075_05895).
(3) 3-Hydroxy-3-methyl-2-oxobutanoic acid <=> (R)-2,3-Dihydroxy-3-methylbutanoate. (R)-2,3-Dihydroxy-3-methylbutanoate + NADP+ <=> 3-Hydroxy-3-methyl-2-oxobutanoic acid + NADPH + H+ (R04440, EC 1.1.1.86). Catalysed by ketol-acid reductoisomerase: ilvC.
Alternative to steps 2-3: (S)-2-Acetolactate => (R)-2,3-Dihydroxy-3-methylbutanoate. (R)-2,3-Dihydroxy-3-methylbutanoate + NADP+ <=> (S)-2-Acetolactate + NADPH + H+ (R04439, EC 1.1.1.86). Catalysed by ketol-acid reductoisomerase: ilvC.
(4) (R)-2,3-Dihydroxy-3-methylbutanoate => 3-Methyl-2-oxobutanoic acid. (R)-2,3-Dihydroxy-3-methylbutanoate <=> 3-Methyl-2-oxobutanoic acid + H2O (R04441, EC 4.2.1.9). Catalysed by dihydroxy-acid dehydratase: ilvD (NP075_05795), ilvD (NP075_05805).
(5) 3-Methyl-2-oxobutanoic acid => L-Valine. L-Valine + 2-Oxoglutarate <=> 3-Methyl-2-oxobutanoic acid + L-Glutamate (R01214, EC 2.6.1.42). Catalysed by branched-chain amino acid aminotransferase: NP075_05910, NP075_09300.
(6) New starting compound: 2-Oxobutanoate => (S)-2-Aceto-2-hydroxybutanoate. Pyruvate + 2-Oxobutanoate <=> (S)-2-Aceto-2-hydroxybutanoate + CO2 (R08648, EC 2.2.1.6). Catalysed by acetolactate synthase I/II/III large subunit: NP075_05885; acetolactate synthase I/III small subunit: ilvN.
(7) (S)-2-Aceto-2-hydroxybutanoate <=> (R)-3-Hydroxy-3-methyl-2-oxopentanoate (R05069, EC 1.1.1.86). Catalysed by ketol-acid reductoisomerase: ilvC.
(8) (R)-3-Hydroxy-3-methyl-2-oxopentanoate <=> (R)-2,3-Dihydroxy-3-methylpentanoate. (R)-2,3-Dihydroxy-3-methylpentanoate + NADP+ <=> (R)-3-Hydroxy-3-methyl-2-oxopentanoate + NADPH + H+ (R05068, EC 1.1.1.86). Catalysed by ketol-acid reductoisomerase: ilvC.
(9) (R)-2,3-Dihydroxy-3-methylpentanoate => (S)-3-Methyl-2-oxopentanoic acid. (R)-2,3-Dihydroxy-3-methylpentanoate <=> (S)-3-Methyl-2-oxopentanoic acid + H2O (R05070, EC 4.2.1.9). Catalysed by dihydroxy-acid dehydratase: ilvD.
(10) (S)-3-Methyl-2-oxopentanoic acid => L-Isoleucine. L-Isoleucine + 2-Oxoglutarate <=> (S)-3-Methyl-2-oxopentanoic acid + L-Glutamate (R02199, EC 2.6.1.42). Catalysed by branched-chain amino acid aminotransferase: NP075_05910, NP075_09300.

## Leucine biosynthesis, 2-oxoisovalerate => 2-oxoisocaproate (module M00432, complete in this genome)
(1) 3-Methyl-2-oxobutanoic acid + Acetyl-CoA => alpha-Isopropylmalate. alpha-Isopropylmalate + CoA <=> Acetyl-CoA + 3-Methyl-2-oxobutanoic acid + H2O (R01213, EC 2.3.3.13). Catalysed by 2-isopropylmalate synthase: cimA (NP075_05920), leuA (NP075_11525).
(2) alpha-Isopropylmalate <=> (2R,3S)-3-Isopropylmalate. alpha-Isopropylmalate <=> 2-Isopropylmaleate + H2O (R03968, EC 4.2.1.33). Catalysed by 3-isopropylmalate/(R)-2-methylmalate dehydratase large subunit: leuC (NP075_12080); 3-isopropylmalate/(R)-2-methylmalate dehydratase small subunit: leuD (NP075_12075). Then: (2R,3S)-3-Isopropylmalate <=> 2-Isopropylmaleate + H2O (R04001, EC 4.2.1.33). Catalysed by 3-isopropylmalate/(R)-2-methylmalate dehydratase large subunit: leuC; 3-isopropylmalate/(R)-2-methylmalate dehydratase small subunit: leuD.
(3) (2R,3S)-3-Isopropylmalate => 4-Methyl-2-oxopentanoate. (2R,3S)-3-Isopropylmalate + NAD+ <=> (2S)-2-Isopropyl-3-oxosuccinate + NADH + H+ (R04426, EC 1.1.1.85). Catalysed by 3-isopropylmalate dehydrogenase: NP075_05905. Then: 4-Methyl-2-oxopentanoate + CO2 <=> (2S)-2-Isopropyl-3-oxosuccinate (R01652). Non-enzymatic.

## Isoleucine biosynthesis, pyruvate => 2-oxobutanoate (module M00535, partly present)
(1) Pyruvate => (R)-2-Methylmalate. Reaction R07399. No gene is listed for this step.
(2) (R)-2-Methylmalate => 2-Methylmaleate. (R)-2-Methylmalate <=> 2-Methylmaleate + H2O (R03896, EC 4.2.1.35). Catalysed by 3-isopropylmalate/(R)-2-methylmalate dehydratase large subunit: leuC; 3-isopropylmalate/(R)-2-methylmalate dehydratase small subunit: leuD.
(3) 2-Methylmaleate => D-erythro-3-Methylmalate. 2-Methylmaleate + H2O <=> D-erythro-3-Methylmalate (R03898, EC 4.2.1.35). Catalysed by 3-isopropylmalate/(R)-2-methylmalate dehydratase large subunit: leuC; 3-isopropylmalate/(R)-2-methylmalate dehydratase small subunit: leuD.
(4) D-erythro-3-Methylmalate => 2-Oxobutanoate. 2-Oxobutanoate + CO2 + NADH + H+ <=> D-erythro-3-Methylmalate + NAD+ (R00994, EC 1.1.1.85). Catalysed by 3-isopropylmalate dehydrogenase: NP075_05905.

## Further reactions
L-Threonine => 2-Oxobutanoate. L-Threonine <=> 2-Oxobutanoate + Ammonia (R00996, EC 4.3.1.19). Catalysed by threonine dehydratase: ilvA (NP075_04860).
3-Methyl-2-oxobutanoic acid <=> L-Valine. L-Valine + Pyruvate <=> 3-Methyl-2-oxobutanoic acid + L-Alanine (R01215, EC 2.6.1.66). Catalysed by alanine-synthesizing transaminase: NP075_03765.
L-Leucine <=> 4-Methyl-2-oxopentanoate. L-Leucine + 2-Oxoglutarate <=> 4-Methyl-2-oxopentanoate + L-Glutamate (R01090, EC 2.6.1.42). Catalysed by branched-chain amino acid aminotransferase: NP075_05910, NP075_09300.

## Modules complete in this genome
Valine/isoleucine biosynthesis, pyruvate => valine / 2-oxobutanoate => isoleucine (M00019)
Isoleucine biosynthesis, threonine => 2-oxobutanoate => isoleucine (M00570)
Leucine biosynthesis, 2-oxoisovalerate => 2-oxoisocaproate (M00432)
